XP+001068152
Organism: Rattus norvegicus (translated from human by orthology)
Evidence: text mining, prediction, high-throughput screens or automatic expansion of pathway diagrams; not curated as such by hand
Identifier: XP_001068152

Text-mined or predicted regulation:
1. Phosphorylation at Ser127 by Mapk8 [KEA; PMID 17570479]
2. Phosphorylation at Ser293 by Rps6ka3 [KEA; PMID 17570479]